Organism: Homo sapiens
Evidence: text mining, prediction, high-throughput screens or automatic expansion of pathway diagrams; not curated as such by hand

Text-mined or predicted regulation:
1. Transcription factors without a cited paper, each regulates transcription of [this gene product]: CBX2 [ReMap, DoRothEA confidence D]; HNF4A [PAZAR, DoRothEA confidence D]

Target: SPATS1
Identifier: Q496A3
Protein name: Spermatogenesis-associated serine-rich protein 1